Organism: Granulicella rosea. Proteins placed by automatic annotation (unreviewed entries).

Member: UDP-N-acetylglucosamine diphosphorylase (EC 2.7.7.23); glucosamine-1-phosphate N-acetyltransferase (EC 2.3.1.157). Genes: glmU (SAMN05421770_102243, A0A239H6C7)
  N-acetyl-alpha-D-glucosamine 1-phosphate + UTP + H(+) = UDP-N-acetyl-alpha-D-glucosamine + diphosphate [RHEA:13509]
  alpha-D-glucosamine 1-phosphate + acetyl-CoA = N-acetyl-alpha-D-glucosamine 1-phosphate + CoA + H(+) [RHEA:13725]
Member: UDP-3-O-(3-hydroxymyristoyl)glucosamine N-acyltransferase (EC 2.3.1.191). Genes: lpxD (SAMN05421770_102218, A0A239H5Q5)
  a UDP-3-O-[(3R)-3-hydroxyacyl]-alpha-D-glucosamine + a (3R)-hydroxyacyl-[ACP] = a UDP-2-N,3-O-bis[(3R)-3-hydroxyacyl]-alpha-D-glucosamine + holo-[ACP] + H(+) [RHEA:53836]

Pathway: LPS lipid A biosynthesis (bacterial outer membrane biogenesis) in Granulicella rosea.
